# Citrate cycle (TCA cycle) - Candidatus Protochlamydia amoebophila
KEGG pathway pcu00020
Organism: Candidatus Protochlamydia amoebophila (Prokaryotes > Bacteria > Chlamydiota > Protochlamydia)
Derived from the reference map by orthology, which does not show that the pathway is active here.
Class: Metabolism > Carbohydrate metabolism

The citrate cycle (TCA cycle, Krebs cycle) is an important aerobic pathway for the final steps of the oxidation of carbohydrates and fatty acids. The cycle starts with acetyl-CoA, the activated form of acetate, derived from glycolysis and pyruvate oxidation for carbohydrates and from beta oxidation of fatty acids. The two-carbon acetyl group in acetyl-CoA is transferred to the four-carbon compound of oxaloacetate to form the six-carbon compound of citrate. In a series of reactions two carbons in citrate are oxidized to CO2 and the reaction pathway supplies NADH for use in the oxidative phosphorylation and other metabolic processes. The pathway also supplies important precursor metabolites including 2-oxoglutarate. At the end of the cycle the remaining four-carbon part is transformed back to oxaloacetate. According to the genome sequence data, many organisms seem to lack genes for the full cycle, but contain genes for specific segments.

Citrate cycle (TCA cycle, Krebs cycle) (module M00009, complete in this genome):
1. Acetyl-CoA + Oxaloacetate <=> Citrate. Citrate + CoA <=> Acetyl-CoA + H2O + Oxaloacetate (R00351, EC 2.3.3.1). Catalysed by citrate synthase: PC_RS08485.
2. Citrate <=> Isocitrate. Citrate <=> cis-Aconitate + H2O (R01325, EC 4.2.1.3). Catalysed by aconitate hydratase A / 2-methylisocitrate dehydratase: acnA (PC_RS04170). Then: Isocitrate <=> cis-Aconitate + H2O (R01900, EC 4.2.1.3). Catalysed by aconitate hydratase A / 2-methylisocitrate dehydratase: acnA. Alternatively: Citrate <=> Isocitrate (R01324, EC 4.2.1.3). Catalysed by aconitate hydratase A / 2-methylisocitrate dehydratase: acnA.
3. Isocitrate => 2-Oxoglutarate. Isocitrate + NADP+ <=> Oxalosuccinate + NADPH + H+ (R01899, EC 1.1.1.42). Catalysed by isocitrate dehydrogenase: PC_RS08550. Then: Oxalosuccinate <=> 2-Oxoglutarate + CO2 (R00268, EC 1.1.1.42). Catalysed by isocitrate dehydrogenase: PC_RS08550. Alternatively: Isocitrate + NADP+ <=> 2-Oxoglutarate + CO2 + NADPH + H+ (R00267, EC 1.1.1.42). Catalysed by isocitrate dehydrogenase: PC_RS08550.
4. 2-Oxoglutarate + Enzyme N6-(lipoyl)lysine => [Dihydrolipoyllysine-residue succinyltransferase] S-succinyldihydrolipoyllysine. 2-Oxoglutarate + Thiamin diphosphate <=> 3-Carboxy-1-hydroxypropyl-ThPP + CO2 (R00621, EC 1.2.4.2). Catalysed by 2-oxoglutarate dehydrogenase E1 component: PC_RS05260. Then: 3-Carboxy-1-hydroxypropyl-ThPP + Enzyme N6-(lipoyl)lysine <=> [Dihydrolipoyllysine-residue succinyltransferase] S-succinyldihydrolipoyllysine + Thiamin diphosphate (R03316, EC 1.2.4.2). Catalysed by 2-oxoglutarate dehydrogenase E1 component: PC_RS05260. Alternatively: 2-Oxoglutarate + Enzyme N6-(lipoyl)lysine <=> [Dihydrolipoyllysine-residue succinyltransferase] S-succinyldihydrolipoyllysine + CO2 (R01700, EC 1.2.4.2). Catalysed by 2-oxoglutarate dehydrogenase E1 component: PC_RS05260.
5. [Dihydrolipoyllysine-residue succinyltransferase] S-succinyldihydrolipoyllysine <=> Succinyl-CoA + Enzyme N6-(dihydrolipoyl)lysine. Succinyl-CoA + Enzyme N6-(dihydrolipoyl)lysine <=> CoA + [Dihydrolipoyllysine-residue succinyltransferase] S-succinyldihydrolipoyllysine (R02570, EC 2.3.1.61). Catalysed by 2-oxoglutarate dehydrogenase E2 component (dihydrolipoamide succinyltransferase): PC_RS05255.
6. Enzyme N6-(dihydrolipoyl)lysine <=> Enzyme N6-(lipoyl)lysine. Enzyme N6-(dihydrolipoyl)lysine + NAD+ <=> Enzyme N6-(lipoyl)lysine + NADH + H+ (R07618, EC 1.8.1.4). Catalysed by dihydrolipoyl dehydrogenase: PC_RS00745, PC_RS05250.
7. Succinyl-CoA <=> Succinate. ATP + Succinate + CoA <=> ADP + Orthophosphate + Succinyl-CoA (R00405, EC 6.2.1.5). Catalysed by succinyl-CoA synthetase alpha subunit: PC_RS06240; succinyl-CoA synthetase beta subunit: PC_RS06245.
8. Succinate <=> Fumarate. Quinone + Succinate <=> Hydroquinone + Fumarate (R02164, EC 1.3.5.1). Catalysed by succinate dehydrogenase flavoprotein subunit: PC_RS08835; succinate dehydrogenase iron-sulfur subunit: PC_RS08830; succinate dehydrogenase cytochrome b subunit: PC_RS08840.
9. Fumarate <=> (S)-Malate. (S)-Malate <=> Fumarate + H2O (R01082, EC 4.2.1.2). Catalysed by fumarate hydratase, class II: PC_RS07940.
10. (S)-Malate <=> Oxaloacetate. (S)-Malate + NAD+ <=> Oxaloacetate + NADH + H+ (R00342, EC 1.1.1.37). Catalysed by malate dehydrogenase: PC_RS08490.

Pyruvate oxidation, pyruvate => acetyl-CoA (module M00307, complete in this genome):
1. Pyruvate + Thiamin diphosphate => 2-(alpha-Hydroxyethyl)thiamine diphosphate. Pyruvate + Thiamin diphosphate <=> 2-(alpha-Hydroxyethyl)thiamine diphosphate + CO2 (R00014, EC 1.2.4.1). Catalysed by pyruvate dehydrogenase E1 component subunit alpha: PC_RS08300; pyruvate dehydrogenase E1 component subunit beta: PC_RS08295.
2. 2-(alpha-Hydroxyethyl)thiamine diphosphate + Enzyme N6-(lipoyl)lysine <=> [Dihydrolipoyllysine-residue acetyltransferase] S-acetyldihydrolipoyllysine + Thiamin diphosphate (R03270, EC 1.2.4.1). Catalysed by pyruvate dehydrogenase E1 component subunit alpha: PC_RS08300; pyruvate dehydrogenase E1 component subunit beta: PC_RS08295.
3. [Dihydrolipoyllysine-residue acetyltransferase] S-acetyldihydrolipoyllysine <=> Acetyl-CoA + Enzyme N6-(dihydrolipoyl)lysine. Acetyl-CoA + Enzyme N6-(dihydrolipoyl)lysine <=> CoA + [Dihydrolipoyllysine-residue acetyltransferase] S-acetyldihydrolipoyllysine (R02569, EC 2.3.1.12). Catalysed by pyruvate dehydrogenase E2 component (dihydrolipoyllysine-residue acetyltransferase): PC_RS08290.
- Alternative to steps 1-3: Pyruvate => Acetyl-CoA. Pyruvate + CoA + NAD+ <=> Acetyl-CoA + CO2 + NADH + H+ (R00209, EC 1.2.1.104). Catalysed by pyruvate dehydrogenase E1 component subunit alpha: PC_RS08300; pyruvate dehydrogenase E1 component subunit beta: PC_RS08295; dihydrolipoyl dehydrogenase: PC_RS00745, PC_RS05250; pyruvate dehydrogenase E2 component (dihydrolipoyllysine-residue acetyltransferase): PC_RS08290.
4. Enzyme N6-(dihydrolipoyl)lysine <=> Enzyme N6-(lipoyl)lysine. Reaction R07618 (PC_RS00745, PC_RS05250), as in step 6 of module M00009.

Further reactions:
- Oxaloacetate => Phosphoenolpyruvate. GTP + Oxaloacetate <=> GDP + Phosphoenolpyruvate + CO2 (R00431, EC 4.1.1.32). Catalysed by phosphoenolpyruvate carboxykinase (GTP): PC_RS06580.
- Oxaloacetate => Phosphoenolpyruvate. ITP + Oxaloacetate <=> IDP + Phosphoenolpyruvate + CO2 (R00726, EC 4.1.1.32). Catalysed by phosphoenolpyruvate carboxykinase (GTP): PC_RS06580.

Modules complete in this genome:
- Citrate cycle, first carbon oxidation, oxaloacetate => 2-oxoglutarate (M00010)
- Citrate cycle, second carbon oxidation, 2-oxoglutarate => oxaloacetate (M00011)
- Citrate cycle (TCA cycle, Krebs cycle) (M00009)
- Pyruvate oxidation, pyruvate => acetyl-CoA (M00307)
